Transport, Outer Membrane in Pseudovibrio stylochi UST20140214 052
Subsystem of EMBL GEMs Pseudovibrio stylochi UST20140214 052, a genome-scale metabolic model of Pseudovibrio stylochi UST20140214 052. It holds 23 reactions and 6 genes.
The model file names no subsystems; reactions are grouped by the subsystem or pathway that their identifiers have in BiGG, VMH, KEGG or MetaCyc, so a group may be only a fragment of its pathway.

- 3-Methylbutanoic acid [extracellular space] <=> 3-Methylbutanoic acid [periplasm]. 3-methylbutanoic acid transport via diffusion (extracellular to periplasm), encoded by WP_068083210.1.
- 4-Hydroxybenzaldehyde [extracellular space] <=> 4-Hydroxybenzaldehyde [periplasm]. 4-hydroxybenzaldehyde transport via diffusion (extracellular to periplasm), encoded by WP_068083210.1.
- Arsenate [extracellular space] <=> Arsenate [periplasm]. Arsenate transporter (extracellular to periplasm), encoded by WP_068083210.1.
- Butanol [extracellular space] <=> Butanol [periplasm]. Butanol transport via diffusion (extracellular to periplasm), encoded by WP_068083210.1.
- Benzaldehyde [periplasm] <=> Benzaldehyde [extracellular space]. Benzaldehyde transport via diffusion (Extra-organism to periplasm), encoded by WP_068083210.1.
- Dodecanoate (n-C12:0) [extracellular space] => Dodecanoate (n-C12:0) [periplasm]. Fatty acid (dodecanoate) transport via facilitated irreversible diffusion (extracellular to periplasm), encoded by WP_068085776.1.
- Fe-enterobactin [extracellular space] + H+ [periplasm] => H+ [cytosol] + Fe-enterobactin [periplasm]. Fe-enterobactin transport via ton system (extracellular), no gene assigned.
- Guanine [extracellular space] <=> Guanine [periplasm]. Guanine transport via diffusion (extracellular to periplasm), encoded by WP_068083210.1.
- Hexadecanoate (n-C16:0) [extracellular space] => Hexadecanoate (n-C16:0) [periplasm]. Hexadecanoate transport via facilitated irreversible diffusion (extracellular to periplasm), encoded by WP_068085776.1.
- Hexadecenoate (n-C16:1) [extracellular space] => Hexadecenoate (n-C16:1) [periplasm]. Hexadecenoate transport via facilitated irreversible diffusion (extracellular to periplasm), encoded by WP_068085776.1.
- 4-Hydroxyphenylacetate [extracellular space] <=> 4-Hydroxyphenylacetate [periplasm]. 4-hydroxyphenylacetate transport via diffusion (extracellular to periplasm), encoded by WP_068088772.1.
- KDO(2)-lipid IV(A) [periplasm] => KDO(2)-lipid IV(A) [extracellular space]. KDO(2)-lipid IV A transport via vector (periplasm to extracellular), no gene assigned.
- Octadecanoate (n-C18:0) [extracellular space] => Octadecanoate (n-C18:0) [periplasm]. Octadecanoate transport via facilitated irreversible diffusion (extracellular to periplasm), encoded by WP_068085776.1.
- Octadecenoate (n-C18:1) [extracellular space] => Octadecenoate (n-C18:1) [periplasm]. Octadecenoate (n-C18:1) transport via facilitated irreversible diffusion (extracellular to periplasm), encoded by WP_068085776.1.
- Oxalate [extracellular space] <=> Oxalate [periplasm]. Oxalate:Formate antiporter (extracellular to periplasm), encoded by WP_068083210.1.
- H+ [periplasm] + Salmochelin-S4-Fe-III [extracellular space] => H+ [cytosol] + Salmochelin-S4-Fe-III [periplasm]. Salmochelin S4 Fe III transport via ton system extracellular, no gene assigned.
- Toluene [extracellular space] <=> Toluene [periplasm]. Toluene  outer membrane porin transport, encoded by WP_068083210.1.
- Tetradecanoate (n-C14:0) [extracellular space] => Tetradecanoate (n-C14:0) [periplasm]. Tetradecanoate transport via facilitated irreversible diffusion (extracellular to periplasm), encoded by WP_068085776.1.
- Tetradecenoate (n-C14:1) [extracellular space] => Tetradecenoate (n-C14:1) [periplasm]. Tetradecenoate transport via facilitated irreversible diffusion (extracellular to periplasm), encoded by WP_068085776.1.
- Novobiocin [extracellular space] <=> Novobiocin [periplasm]. Novobiocin transport via diffusion (extracellular to periplasm), spontaneous (no gene).
- H+ [periplasm] + Novobiocin [periplasm] => H+ [cytosol] + Novobiocin [extracellular space]. Novobiocin transport via TolC system, encoded by WP_068082610.1 and WP_068083586.1 and WP_068083588.1.
- Rifampin [extracellular space] <=> Rifampin [periplasm]. Rifampin transport via diffusion (extracellular to periplasm), spontaneous (no gene).
- H+ [periplasm] + Rifampin [periplasm] => H+ [cytosol] + Rifampin [extracellular space]. Rifampin transport via TolC system, encoded by WP_068082610.1 and WP_068083586.1 and WP_068083588.1.

Genes: WP_068083210.1, WP_068085776.1, WP_068088772.1, WP_068082610.1, WP_068083586.1, WP_068083588.1